Viral life cycle - HIV-1 - Candidatus Nitrososphaera gargensis
KEGG pathway nga03250
Organism: Candidatus Nitrososphaera gargensis (Prokaryotes > Archaea > Nitrososphaerota > Nitrososphaera)
Derived from the reference map by orthology, which does not show that the pathway is active here.
Class: Genetic Information Processing > Information processing in viruses

Genes:
- rpoE`` (Ngar_c18430): DNA-directed RNA polymerase, subunit E`` [K15171]
- nusG (Ngar_c23090): putative transcription antitermination protein NusG [K15172]
- Ngar_c05660: AAA-type ATPase domain-containing putative archaeal cell division protein Vps4 [K12196]
